Selenocysteinyl-tRNA(Sec) biosynthesis in Penicillium vulpinum

Class: Aminoacyl-tRNA biosynthesis. Proteins placed by automatic annotation (unreviewed entries).

Other members. Genes: PENVUL_c021G05884 (A0A1V6RWG7), PENVUL_c009G03346 (A0A1V6S3S7)
